Threonine biosynthesis in Nitrosophilus alvini EPR55-1

Genome GCF_015100395.1 (Campylobacterota); 2 of 3 orthologous groups present.

- ThrB, Homoserine kinase (COG0083; EC 2.7.1.39): EPR_RS07230 (WP_200762571.1, 293 aa)
- ThrC, Threonine synthase (COG0498; EC 4.2.3.1): EPR_RS05220 (WP_200762202.1, 490 aa)
Not found in this genome: SrkA (COG2334)
